Acetyl-CoA biosynthesis in Mycobacterium ulcerans Agy99

Class: Metabolic intermediate biosynthesis. Proteins placed by automatic annotation (unreviewed entries).

Sub-pathway: acetyl-CoA from acetate
Step 1 of 2: acetate kinase (EC 2.7.2.1). Genes: ackA (MUL_2812, A0PRY8)
  acetate + ATP = acetyl phosphate + ADP [RHEA:11352]
